TRNA-queuosine biosynthesis in Heyndrickxia camelliae

Class: tRNA modification. Proteins placed by automatic annotation (unreviewed entries).

Member: preQ1 synthase (EC 1.7.1.13). Genes: queF (CWO92_11170, A0A2N3LK40)
  7-aminomethyl-7-carbaguanine + 2 NADP(+) = 7-cyano-7-carbaguanine + 2 NADPH + 3 H(+) [RHEA:13409]
Member: tRNA-guanosine(34) preQ1 transglycosylase (EC 2.4.2.29). Genes: tgt (CWO92_10645, A0A2N3LKY7)
  7-aminomethyl-7-carbaguanine + guanosine(34) in tRNA = 7-aminomethyl-7-carbaguanosine(34) in tRNA + guanine [RHEA:24104]
Member: S-adenosylmethionine:tRNA ribosyltransferase-isomerase (EC 2.4.99.17). Genes: queA (CWO92_10650, A0A2N3LKY4)
  7-aminomethyl-7-carbaguanosine(34) in tRNA + S-adenosyl-L-methionine = epoxyqueuosine(34) in tRNA + adenine + L-methionine + 2 H(+) [RHEA:32155]
